Aminoacyl-tRNA biosynthesis - Yersinia ruckeri YRB
KEGG pathway yru00970
Organism: Yersinia ruckeri YRB (Prokaryotes > Bacteria > Enterobacteria > Yersinia)
Genes are placed on KEGG's reference pathway by orthology. The organism may not use every step.
Class: Genetic Information Processing > Translation

## Reactions
* L-Tyrosine => L-Tyrosyl-tRNA(Tyr). ATP + L-Tyrosine + tRNA(Tyr) <=> AMP + Diphosphate + L-Tyrosyl-tRNA(Tyr) (R02918, EC 6.1.1.1). Catalysed by tyrosyl-tRNA synthetase: tyrS (BD65_425).
* L-Alanine => L-Alanyl-tRNA. ATP + L-Alanine + tRNA(Ala) <=> AMP + Diphosphate + L-Alanyl-tRNA (R03038, EC 6.1.1.7). Catalysed by alanyl-tRNA synthetase: alaS (BD65_2711).
* L-Arginine => L-Arginyl-tRNA(Arg). ATP + L-Arginine + tRNA(Arg) <=> AMP + Diphosphate + L-Arginyl-tRNA(Arg) (R03646, EC 6.1.1.19). Catalysed by arginyl-tRNA synthetase: argS (BD65_171).
* L-Asparagine => L-Asparaginyl-tRNA(Asn). ATP + L-Asparagine + tRNA(Asn) <=> AMP + Diphosphate + L-Asparaginyl-tRNA(Asn) (R03648, EC 6.1.1.22). Catalysed by asparaginyl-tRNA synthetase: asnS (BD65_3266).
* L-Cysteine => L-Cysteinyl-tRNA(Cys). ATP + L-Cysteine + tRNA(Cys) <=> AMP + Diphosphate + L-Cysteinyl-tRNA(Cys) (R03650, EC 6.1.1.16). Catalysed by cysteinyl-tRNA synthetase: cysS (BD65_2906).
* L-Glutamine => Glutaminyl-tRNA. ATP + L-Glutamine + tRNA(Gln) <=> AMP + Diphosphate + Glutaminyl-tRNA (R03652, EC 6.1.1.18). Catalysed by glutaminyl-tRNA synthetase: glnS (BD65_2998).
* Glycine => Glycyl-tRNA(Gly). ATP + Glycine + tRNA(Gly) <=> AMP + Diphosphate + Glycyl-tRNA(Gly) (R03654, EC 6.1.1.14). Catalysed by glycyl-tRNA synthetase alpha chain: glyQ (BD65_2034); glycyl-tRNA synthetase beta chain: glyS (BD65_2035).
* L-Histidine => L-Histidyl-tRNA(His). ATP + L-Histidine + tRNA(His) <=> AMP + Diphosphate + L-Histidyl-tRNA(His) (R03655, EC 6.1.1.21). Catalysed by histidyl-tRNA synthetase: hisS (BD65_1031).
* L-Isoleucine => L-Isoleucyl-tRNA(Ile). ATP + L-Isoleucine + tRNA(Ile) <=> AMP + Diphosphate + L-Isoleucyl-tRNA(Ile) (R03656, EC 6.1.1.5). Catalysed by isoleucyl-tRNA synthetase: ileS (BD65_2507).
* L-Leucine => L-Leucyl-tRNA. ATP + L-Leucine + tRNA(Leu) <=> AMP + Diphosphate + L-Leucyl-tRNA (R03657, EC 6.1.1.4). Catalysed by leucyl-tRNA synthetase: leuS (BD65_2972).
* L-Lysine => L-Lysyl-tRNA. ATP + L-Lysine + tRNA(Lys) <=> AMP + Diphosphate + L-Lysyl-tRNA (R03658, EC 6.1.1.6). Catalysed by lysyl-tRNA synthetase, class II: lysS (BD65_1262).
* L-Methionine => L-Methionyl-tRNA. ATP + L-Methionine + tRNA(Met) <=> AMP + Diphosphate + L-Methionyl-tRNA (R03659, EC 6.1.1.10). Catalysed by methionyl-tRNA synthetase: metG (BD65_3157).
* L-Methionyl-tRNA + 10-Formyltetrahydrofolate <=> Tetrahydrofolate + N-Formylmethionyl-tRNA (R03940, EC 2.1.2.9). Catalysed by methionyl-tRNA formyltransferase: fmt (BD65_2240).
* L-Phenylalanine => L-Phenylalanyl-tRNA(Phe). ATP + L-Phenylalanine + tRNA(Phe) <=> AMP + Diphosphate + L-Phenylalanyl-tRNA(Phe) (R03660, EC 6.1.1.20). Catalysed by phenylalanyl-tRNA synthetase alpha chain: pheS (BD65_492); phenylalanyl-tRNA synthetase beta chain: pheT (BD65_491).
* L-Proline => L-Prolyl-tRNA(Pro). ATP + L-Proline + tRNA(Pro) <=> AMP + Diphosphate + L-Prolyl-tRNA(Pro) (R03661, EC 6.1.1.15). Catalysed by prolyl-tRNA synthetase: proS (BD65_1167).
* L-Serine => L-Seryl-tRNA(Ser). ATP + L-Serine + tRNA(Ser) <=> AMP + Diphosphate + L-Seryl-tRNA(Ser) (R03662, EC 6.1.1.11). Catalysed by seryl-tRNA synthetase: serS (BD65_3233).
* L-Threonine => L-Threonyl-tRNA(Thr). ATP + L-Threonine + tRNA(Thr) <=> AMP + Diphosphate + L-Threonyl-tRNA(Thr) (R03663, EC 6.1.1.3). Catalysed by threonyl-tRNA synthetase: thrS (BD65_496).
* L-Tryptophan => L-Tryptophanyl-tRNA(Trp). ATP + L-Tryptophan + tRNA(Trp) <=> AMP + Diphosphate + L-Tryptophanyl-tRNA(Trp) (R03664, EC 6.1.1.2). Catalysed by tryptophanyl-tRNA synthetase: trpS (BD65_2163).
* L-Valine => L-Valyl-tRNA(Val). ATP + L-Valine + tRNA(Val) <=> AMP + Diphosphate + L-Valyl-tRNA(Val) (R03665, EC 6.1.1.9). Catalysed by valyl-tRNA synthetase: valS (BD65_2390).
* L-Aspartate => L-Aspartyl-tRNA(Asp). tRNA(Asp) + L-Aspartate + ATP <=> L-Aspartyl-tRNA(Asp) + Diphosphate + AMP (R05577, EC 6.1.1.12). Catalysed by aspartyl-tRNA synthetase: aspS (BD65_178).
* L-Glutamate => L-Glutamyl-tRNA(Glu). tRNA(Glu) + L-Glutamate + ATP <=> L-Glutamyl-tRNA(Glu) + Diphosphate + AMP (R05578, EC 6.1.1.17). Catalysed by glutamyl-tRNA synthetase: gltX (BD65_936).
* L-Serine => L-Seryl-tRNA(Sec). ATP + L-Serine + tRNA(Sec) <=> AMP + Diphosphate + L-Seryl-tRNA(Sec) (R08218, EC 6.1.1.11). Catalysed by seryl-tRNA synthetase: serS.
* L-Seryl-tRNA(Sec) => L-Selenocysteinyl-tRNA(Sec). L-Seryl-tRNA(Sec) + Selenophosphoric acid <=> L-Selenocysteinyl-tRNA(Sec) + Orthophosphate (R08219, EC 2.9.1.1). Catalysed by L-seryl-tRNA(Ser) seleniumtransferase: selA (BD65_2055).

## Other genes on the map
* BD65_1630: tRNA-Ala [K14218]
* BD65_1669: tRNA-Ala [K14218]
* BD65_2741: tRNA-Ala [K14218]
* BD65_937: tRNA-Ala [K14218]
* BD65_938: tRNA-Ala [K14218]
* BD65_1765: tRNA-Arg [K14219]
* BD65_2714: tRNA-Arg [K14219]
* BD65_2715: tRNA-Arg [K14219]
* BD65_2716: tRNA-Arg [K14219]
* BD65_2920: tRNA-Arg [K14219]
* BD65_915: tRNA-Arg [K14219]
* BD65_732: tRNA-Asn [K14220]
* BD65_733: tRNA-Asn [K14220]
* BD65_752: tRNA-Asn [K14220]
* BD65_1800: tRNA-Asp [K14221]
* BD65_2744: tRNA-Asp [K14221]
* BD65_2753: tRNA-Asp [K14221]
* BD65_645: tRNA-Cys [K14222]
* BD65_2985: tRNA-Gln [K14223]
* BD65_2988: tRNA-Gln [K14223]
* BD65_2989: tRNA-Gln [K14223]
* BD65_1159: tRNA-Glu [K14224]
* BD65_1803: tRNA-Glu [K14224]
* BD65_1964: tRNA-Glu [K14224]
* BD65_2249: tRNA-Glu [K14224]
* BD65_1261: tRNA-Gly [K14225]
* BD65_1660: tRNA-Gly [K14225]
* BD65_2285: tRNA-Gly [K14225]
* BD65_2286: tRNA-Gly [K14225]
* BD65_2287: tRNA-Gly [K14225]
* BD65_646: tRNA-Gly [K14225]
* BD65_1764: tRNA-His [K14226]
* BD65_1631: tRNA-Ile [K14227]
* BD65_1670: tRNA-Ile [K14227]
* BD65_2740: tRNA-Ile [K14227]
* BD65_1762: tRNA-Leu [K14228]
* BD65_2351: tRNA-Leu [K14228]
* BD65_2395: tRNA-Leu [K14228]
* BD65_2463: tRNA-Leu [K14228]
* BD65_2464: tRNA-Leu [K14228]
* BD65_2465: tRNA-Leu [K14228]
* BD65_2990: tRNA-Leu [K14228]
* BD65_644: tRNA-Leu [K14228]
* BD65_3047: tRNA-Lys [K14229]
* BD65_3048: tRNA-Lys [K14229]
* BD65_652: tRNA-Lys [K14229]
* BD65_931: tRNA-Lys [K14229]
* BD65_1214: tRNA-Met [K14230]
* BD65_1215: tRNA-Met [K14230]
* BD65_1216: tRNA-Met [K14230]
* BD65_1404: tRNA-Met [K14230]
* BD65_2352: tRNA-Met [K14230]
* BD65_2986: tRNA-Met [K14230]
* BD65_2991: tRNA-Met [K14230]
* BD65_1324: tRNA-Phe [K14231]
* BD65_2256: tRNA-Phe [K14231]
* BD65_1761: tRNA-Pro [K14232]
* BD65_2073: tRNA-Pro [K14232]
* BD65_797: tRNA-Pro [K14232]
* BD65_155: tRNA-Ser [K14233]
* BD65_157: tRNA-Ser [K14233]
* BD65_27: tRNA-Ser [K14233]
* BD65_2713: tRNA-Ser [K14233]
* BD65_730: tRNA-Ser [K14233]
* BD65_806: tRNA-Ser [K14233]
* BD65_1627: tRNA-Thr [K14234]
* BD65_1659: tRNA-Thr [K14234]
* BD65_1662: tRNA-Thr [K14234]
* BD65_805: tRNA-Thr [K14234]
* BD65_1799: tRNA-Trp [K14235]
* BD65_1661: tRNA-Tyr [K14236]
* BD65_241: tRNA-Tyr [K14236]
* BD65_242: tRNA-Tyr [K14236]
* BD65_448: tRNA-Val [K14237]
* BD65_449: tRNA-Val [K14237]
* BD65_450: tRNA-Val [K14237]
* BD65_932: tRNA-Val [K14237]
* BD65_933: tRNA-Val [K14237]
* BD65_935: tRNA-Val [K14237]
